Pathway: Ubiquinone and other terpenoid-quinone biosynthesis - Alteromonas algae
KEGG pathway aale00130
Organism: Alteromonas algae (Prokaryotes > Bacteria > other Gammaproteobacteria > Alteromonas)
Projected from a reference pathway through KEGG orthologs, so not all of it need apply to this organism.
Only part of this genome's gene assignments is listed here.
Class: Metabolism > Metabolism of cofactors and vitamins

[Reactions]
- 4-Hydroxybenzoate + all-trans-Polyprenyl diphosphate => 4-Hydroxy-3-polyprenylbenzoate. all-trans-Polyprenyl diphosphate + 4-Hydroxybenzoate <=> 4-Hydroxy-3-polyprenylbenzoate + Diphosphate (R05000, EC 2.5.1.39). Catalysed by 4-hydroxybenzoate polyprenyltransferase: ubiA (ACOJRU_00360).
- 2-Polyprenyl-6-hydroxyphenol => 2-Polyprenyl-6-methoxyphenol. 2-Polyprenyl-6-hydroxyphenol + S-Adenosyl-L-methionine <=> 2-Polyprenyl-6-methoxyphenol + S-Adenosyl-L-homocysteine (R08769, EC 2.1.1.222). Catalysed by 2-polyprenyl-6-hydroxyphenyl methylase / 3-demethylubiquinone-9 3-methyltransferase: ubiG (ACOJRU_08435), ubiG (ACOJRU_16120).
- 2-Polyprenyl-6-methoxyphenol => 2-Methoxy-6-all-trans-polyprenyl-1,4-benzoquinol. 2-Polyprenyl-6-methoxyphenol + Oxygen <=> 2-Methoxy-6-all-trans-polyprenyl-1,4-benzoquinol + H2O (R12658, EC 1.14.13.-). Catalysed by 2-octaprenyl-6-methoxyphenol hydroxylase: ubiH (ACOJRU_13035).
- 3-Demethylubiquinol => Ubiquinol. S-Adenosyl-L-methionine + 3-Demethylubiquinol <=> S-Adenosyl-L-homocysteine + Ubiquinol (R12657, EC 2.1.1.64). Catalysed by 2-polyprenyl-6-hydroxyphenyl methylase / 3-demethylubiquinone-9 3-methyltransferase: ubiG.
- Phylloquinone => Phylloquinol. Phylloquinone + NADH + H+ <=> Phylloquinol + NAD+ (R03816, EC 1.6.5.2). Catalysed by NAD(P)H dehydrogenase (quinone): wrbA (ACOJRU_08355).
- Menaquinone => Menaquinol. Menaquinone + H+ + NADH <=> Menaquinol + NAD+ (R02964, EC 1.6.5.2). Catalysed by NAD(P)H dehydrogenase (quinone): wrbA.
- 2-Polyprenyl-6-methoxyphenol + Oxygen <=> 2-Polyprenyl-6-methoxy-1,4-benzoquinone + H2O (R08773, EC 1.14.13.-). Catalysed by 2-octaprenyl-6-methoxyphenol hydroxylase: ubiH.

[Modules complete in this genome]
- Ubiquinone biosynthesis, prokaryotes, chorismate (+ polyprenyl-PP) => ubiquinol (M00117)
